Clusters of the STRING functional association network
Organism: Cajanus cajan
Each line gives the genes, then the name.

KK1_044374, KK1_002862, KK1_014403, KK1_024145, KK1_006314 -> Mixed, incl. RNA-directed DNA polymerase
KK1_048436, KK1_047987, KK1_044084, KK1_040893, KK1_040159, KK1_038144, KK1_034652, KK1_002349, KK1_002872, KK1_022731 -> Mixed, incl. LDOC1-related
KK1_047987, KK1_040893, KK1_038144, KK1_034652, KK1_002872 -> Mixed, incl. RNA-directed DNA polymerase, and LDOC1-related
KK1_044432, KK1_036354, KK1_036177, KK1_035880, KK1_031181, KK1_030901, KK1_002124, KK1_003381, KK1_014614, KK1_015283, KK1_006735, KK1_007375 -> LDOC1-related, and RNA-directed DNA polymerase
KK1_044432, KK1_002124, KK1_014614, KK1_015283, KK1_006735, KK1_007375 -> LDOC1-related
KK1_046811, KK1_045123, KK1_043139, KK1_040449, KK1_037361, KK1_036928, KK1_036483, KK1_031099, KK1_027876, KK1_027307, KK1_025805, KK1_024620, KK1_024627, KK1_024646, KK1_002083, KK1_003086, KK1_015154, KK1_015708, KK1_018070, KK1_011725, KK1_012647, KK1_013630, KK1_008815, KK1_009054, KK1_009146, KK1_009142, KK1_006311, KK1_006685, KK1_020998, KK1_049529 -> Mixed, incl. Rhamnogalacturonan lyase, domain III, and LDOC1-related
KK1_046811, KK1_045123, KK1_043139, KK1_037361, KK1_036483, KK1_031099, KK1_027876, KK1_027307, KK1_025805, KK1_024627, KK1_024646, KK1_002083, KK1_003086, KK1_015154, KK1_015708, KK1_018070, KK1_011725, KK1_013630, KK1_008815, KK1_009054, KK1_009146, KK1_009142, KK1_006311, KK1_020998, KK1_049529 -> Mixed, incl. Rhamnogalacturonan lyase, domain III, and LDOC1-related
KK1_045123, KK1_031099, KK1_027307, KK1_025805, KK1_024627, KK1_024646, KK1_015154, KK1_018070, KK1_013630, KK1_008815, KK1_009146, KK1_009142, KK1_006311, KK1_020998 -> Mostly uncharacterized, incl. hAT-like transposase, RNase-H fold, and RNA-directed DNA polymerase
KK1_045123, KK1_027307, KK1_025805, KK1_024646, KK1_008815, KK1_009142, KK1_006311, KK1_020998 -> Mostly uncharacterized, incl. RNA-directed DNA polymerase
KK1_031099, KK1_024627, KK1_018070, KK1_013630, KK1_009146 -> Mixed, incl. hAT-like transposase, RNase-H fold
KK1_037361, KK1_015708, KK1_011725, KK1_009054, KK1_049529 -> LDOC1-related
KK1_040449, KK1_036928, KK1_024620, KK1_012647, KK1_006685 -> Uncharacterized
KK1_028378, KK1_003680, KK1_004314, KK1_024026, KK1_049016 -> Uncharacterized
KK1_036789, KK1_032518, KK1_013960, KK1_015242, KK1_022983, KK1_018157, KK1_021285 -> Uncharacterized
KK1_046118, KK1_045730, KK1_041472, KK1_037342, KK1_032394, KK1_028705, KK1_028313, KK1_000965, KK1_001409, KK1_017113, KK1_017993, KK1_023969, KK1_022606 -> Mixed, incl. LDOC1-related
KK1_045730, KK1_032394, KK1_028313, KK1_000965, KK1_017113 -> Uncharacterized
KK1_047480, KK1_046733, KK1_045895, KK1_045223, KK1_042906, KK1_041172, KK1_039965, KK1_039773, KK1_038949, KK1_038781, KK1_037694, KK1_034962, KK1_034963, KK1_033145, KK1_032250, KK1_032118, KK1_031625, KK1_028784, KK1_027962, KK1_027545, KK1_026800, KK1_026382, KK1_025822, KK1_024723, KK1_000437, KK1_003605, KK1_003683, KK1_004493, KK1_014044, KK1_014076, KK1_014223, KK1_015590, KK1_023163, KK1_016333, KK1_016877, KK1_019272, KK1_019418, KK1_012093, KK1_013018, KK1_013236, KK1_021756, KK1_021844, KK1_021842, KK1_008458, KK1_008525, KK1_009421, KK1_009417, KK1_010768, KK1_010830, KK1_004718, KK1_004815, KK1_004821, KK1_004862, KK1_007179, KK1_020504, KK1_050063, KK1_047029 -> Mitochondrial calcium ion transport, and AAA-type ATPase, N-terminal domain
KK1_041472, KK1_037342, KK1_028705, KK1_023969, KK1_022606 -> Uncharacterized
KK1_047480, KK1_045895, KK1_042906, KK1_041172, KK1_039965, KK1_039773, KK1_038781, KK1_037694, KK1_034962, KK1_034963, KK1_033145, KK1_032250, KK1_032118, KK1_031625, KK1_028784, KK1_027962, KK1_027545, KK1_026800, KK1_026382, KK1_024723, KK1_000437, KK1_003605, KK1_003683, KK1_004493, KK1_014044, KK1_014076, KK1_014223, KK1_015590, KK1_023163, KK1_016333, KK1_016877, KK1_012093, KK1_013018, KK1_013236, KK1_021756, KK1_021844, KK1_021842, KK1_008458, KK1_008525, KK1_009421, KK1_009417, KK1_010830, KK1_004718, KK1_004815, KK1_004821, KK1_004862, KK1_007179, KK1_020504, KK1_050063, KK1_047029 -> Mitochondrial calcium ion transport, and AAA-type ATPase, N-terminal domain
KK1_042906, KK1_041172, KK1_039965, KK1_039773, KK1_038781, KK1_037694, KK1_034962, KK1_034963, KK1_033145, KK1_032250, KK1_032118, KK1_031625, KK1_028784, KK1_027962, KK1_026800, KK1_026382, KK1_024723, KK1_000437, KK1_003605, KK1_003683, KK1_014044, KK1_014076, KK1_014223, KK1_015590, KK1_023163, KK1_016333, KK1_016877, KK1_012093, KK1_013018, KK1_021756, KK1_021844, KK1_021842, KK1_008458, KK1_008525, KK1_009421, KK1_009417, KK1_010830, KK1_004718, KK1_004815, KK1_004821, KK1_004862, KK1_007179, KK1_020504, KK1_050063, KK1_047029 -> Mitochondrial calcium ion transport, and AAA-type ATPase, N-terminal domain
KK1_034549, KK1_031842, KK1_003511, KK1_006578, KK1_006614 -> Mixed, incl. Transposon, En/Spm-like
KK1_042906, KK1_039965, KK1_039773, KK1_038781, KK1_037694, KK1_033145, KK1_032118, KK1_031625, KK1_028784, KK1_027962, KK1_026800, KK1_026382, KK1_024723, KK1_000437, KK1_003605, KK1_003683, KK1_014044, KK1_014223, KK1_015590, KK1_023163, KK1_016877, KK1_012093, KK1_013018, KK1_021756, KK1_021844, KK1_021842, KK1_008525, KK1_009421, KK1_009417, KK1_010830, KK1_004815, KK1_004821, KK1_004862, KK1_007179, KK1_020504, KK1_050063, KK1_047029 -> Mitochondrial calcium ion transport
KK1_033755, KK1_027386, KK1_027246, KK1_014514, KK1_015929, KK1_016648, KK1_049442 -> LDOC1-related
KK1_036187, KK1_003983, KK1_023704, KK1_010920, KK1_020912 -> Uncharacterized
KK1_045644, KK1_041138, KK1_032003, KK1_014366, KK1_017313, KK1_017929, KK1_008781, KK1_009174, KK1_049483, KK1_047306 -> Mixed, incl. LDOC1-related
KK1_042906, KK1_039965, KK1_039773, KK1_038781, KK1_037694, KK1_032118, KK1_031625, KK1_028784, KK1_026800, KK1_026382, KK1_024723, KK1_000437, KK1_003605, KK1_003683, KK1_014044, KK1_023163, KK1_012093, KK1_013018, KK1_021756, KK1_021844, KK1_008525, KK1_009421, KK1_009417, KK1_010830, KK1_004815, KK1_004862, KK1_007179, KK1_020504, KK1_050063, KK1_047029 -> Mitochondrial calcium ion transport
KK1_045644, KK1_014366, KK1_017313, KK1_009174, KK1_047306 -> LDOC1-related
KK1_039773, KK1_037694, KK1_028784, KK1_026800, KK1_000437, KK1_003683, KK1_014044, KK1_023163, KK1_012093, KK1_021756, KK1_021844, KK1_008525, KK1_009421, KK1_004815, KK1_004862, KK1_007179, KK1_020504 -> Peptidase M41-like, and Band 7 domain
KK1_046018, KK1_036546, KK1_000821, KK1_009066, KK1_006884, KK1_008224, KK1_048622 -> Mixed, incl. RNA-directed DNA polymerase, and LDOC1-related
KK1_045316, KK1_032258, KK1_000873, KK1_003886, KK1_012525, KK1_009123 -> Mostly uncharacterized, incl. RNA-directed DNA polymerase
KK1_037694, KK1_028784, KK1_012093, KK1_021756, KK1_021844, KK1_008525, KK1_009421, KK1_004815, KK1_007179, KK1_020504 -> Band 7 domain, and m-AAA complex
KK1_048531, KK1_042723, KK1_033268, KK1_014670, KK1_015185, KK1_020529 -> Uncharacterized
KK1_021756, KK1_021844, KK1_008525, KK1_009421, KK1_020504 -> SPFH domain / Band 7 family, and Prohibitin homologues
KK1_046709, KK1_044017, KK1_043677, KK1_043127, KK1_043131, KK1_040100, KK1_039465, KK1_036582, KK1_033843, KK1_030283, KK1_027498, KK1_026948, KK1_025667, KK1_002178, KK1_003353, KK1_014323, KK1_014621, KK1_014809, KK1_014826, KK1_022821, KK1_023239, KK1_023527, KK1_016565, KK1_016848, KK1_017266, KK1_017443, KK1_017864, KK1_018121, KK1_018404, KK1_018651, KK1_019051, KK1_011477, KK1_011713, KK1_022536, KK1_005288, KK1_005887, KK1_021299 -> Reverse transcriptase domain
KK1_043127, KK1_043131, KK1_040100, KK1_039465, KK1_033843, KK1_030283, KK1_026948, KK1_025667, KK1_002178, KK1_014323, KK1_014621, KK1_014809, KK1_014826, KK1_023527, KK1_016565, KK1_016848, KK1_017266, KK1_017443, KK1_017864, KK1_018121, KK1_018404, KK1_018651, KK1_019051, KK1_011477, KK1_011713, KK1_022536, KK1_005288, KK1_005887, KK1_021299 -> Reverse transcriptase domain
KK1_043127, KK1_043131, KK1_040100, KK1_039465, KK1_026948, KK1_025667, KK1_002178, KK1_014323, KK1_014809, KK1_014826, KK1_023527, KK1_016565, KK1_016848, KK1_017266, KK1_017864, KK1_018651, KK1_019051, KK1_011477, KK1_011713, KK1_022536, KK1_005288, KK1_005887, KK1_021299 -> Reverse transcriptase domain
KK1_040100, KK1_039465, KK1_026948, KK1_025667, KK1_002178, KK1_014809, KK1_014826, KK1_016565, KK1_016848, KK1_017266, KK1_017864, KK1_019051, KK1_011713, KK1_005288, KK1_005887, KK1_021299 -> Reverse transcriptase domain
KK1_040100, KK1_002178, KK1_014809, KK1_014826, KK1_016565, KK1_016848, KK1_017266, KK1_019051, KK1_011713, KK1_005887, KK1_021299 -> Uncharacterized
KK1_002178, KK1_014809, KK1_016565, KK1_017266, KK1_005887 -> Uncharacterized
KK1_040100, KK1_014826, KK1_016848, KK1_011713, KK1_021299 -> Uncharacterized
